LOC104815040 targets
Tarenaya hassleriana, PlantRegMap

Product: transcription factor HY5
Method: promoter motif matches that lie in conserved elements or pass the FunTFBS conservation filter

Targets with a functional binding site (FunTFBS) (219):
LOC104815576, LOC104798356, TRNAL-CAA, LOC104811798, LOC104810595, LOC104801462, LOC104800664, LOC104801385, LOC104803957, LOC104815666, LOC104820667, LOC104823182, LOC104811816, LOC104801514, LOC104812681, LOC104806916, LOC104799476, LOC104820330, LOC104812991, LOC104819322, LOC104808958, LOC104813319, LOC104818463, LOC104805353, LOC104820668,
LOC104806270, LOC104809748, LOC104802565, LOC104826784, LOC104808123, LOC104814914, LOC104802300, LOC104806277, LOC104825126, LOC104806920, LOC104799723, LOC104821096, LOC104803983, LOC104824282, LOC104826146, LOC104801326, LOC104798358, LOC104811882, LOC104803620, LOC104799465, LOC104810798, LOC104820331, LOC104825130, LOC104814031, LOC104819585,
LOC104810761, LOC104809830, LOC104801386, LOC104819261, LOC104806890, LOC104806453, LOC104818253, LOC104804612, LOC104818621, LOC104826031, LOC104814347, LOC104808761, LOC104802306, LOC104801664, LOC104803659, LOC104810997, LOC104812575, LOC104810797, LOC104804354, LOC104803208, LOC104815687, LOC104820615, LOC104804582, LOC104815711, LOC104804371,
LOC104817541, LOC104819605, LOC104800519, LOC104805692, LOC104810124, LOC104802249, LOC104798734, LOC104823263, LOC104824306, LOC104814370, LOC104824032, LOC104811879, LOC104820904, LOC104817330, LOC104827545, LOC104807705, LOC104807574, LOC104811541, LOC104806901, LOC104827687, LOC104816449, LOC104815039, LOC104804031, LOC104811810, LOC104827018,
LOC104806670, LOC104799160, LOC104813444, LOC104807394, LOC104820672, LOC104820752, LOC104818140, LOC104803654, LOC104800947, LOC104803956, LOC104811555, LOC104814835, LOC104810072, LOC104824913, LOC104821146, LOC104823316, LOC104823709, LOC104827402, LOC104798997, LOC104816041, LOC104815686, LOC104818481, LOC104804146, LOC104813156, LOC104800997,
LOC104816223, LOC104806550, LOC104800217, LOC104817398, LOC104820153, LOC104818832, LOC104826305, LOC104803552, LOC104826278, LOC104803839, LOC104827016, LOC104805317, LOC104827254, LOC104812582, LOC104799961, LOC104811304, LOC104822331, LOC104808543, LOC104799116, LOC104799805, LOC104809007, LOC104812813, LOC104800162, LOC104814916, LOC104821314,
LOC104826086, LOC104811438, LOC104826128, LOC104815846, LOC104803979, LOC104817600, LOC104810349, LOC104807393, LOC104807002, LOC104809357, LOC104805099, LOC104810846, LOC104820068, LOC104822350, LOC104821237, LOC104826085, LOC104808799, LOC104823301, LOC104822850, LOC104809546, LOC104823032, LOC104823671, LOC104811772, LOC104818060, LOC104808019,
LOC104804781, LOC104810068, LOC104821988, LOC104823012, LOC104804372, LOC104818201, LOC104825641, LOC104805945, LOC104824243, LOC104821904, LOC104811705, LOC104817334, LOC104820785, LOC104803769, LOC104810845, LOC104799472, LOC104825129, LOC104799459, LOC104800443, LOC104819410, LOC104802071, LOC104803609, LOC104804563, LOC104807517, LOC104818752,
LOC104815949, LOC104815218, LOC104816886, LOC104817699, LOC104800012, LOC104822708, LOC104814794, LOC104806678, LOC104819730, LOC104819548, LOC104821657, LOC104819497, LOC104806677, LOC104810435, LOC104823381, LOC104820301, LOC104806625, LOC104799475, LOC104799489

Targets with a motif in a conserved element (426):
LOC104798332, LOC104798347, LOC104798393, LOC104798497, LOC104798618, LOC104798621, LOC104798966, LOC104798984, LOC104798990, LOC104799003, LOC104799042, LOC104799044, LOC104799123, LOC104799128, LOC104799183, LOC104799192, LOC104799220, LOC104799420, LOC104799423, LOC104799467, LOC104799469, LOC104799702, LOC104799853, LOC104799920, LOC104800024,
LOC104800041, LOC104800203, LOC104800240, LOC104800244, LOC104800628, LOC104800669, LOC104800744, LOC104800745, LOC104800813, LOC104800915, LOC104800940, LOC104800948, LOC104801113, LOC104801149, LOC104801158, LOC104801159, LOC104801163, LOC104801222, LOC104801224, LOC104801229, LOC104801384, LOC104801572, LOC104801615, LOC104801740, LOC104801890,
LOC104801907, LOC104802042, LOC104802098, LOC104802161, LOC104802174, LOC104802182, LOC104802194, LOC104802254, LOC104802395, LOC104802396, LOC104802489, LOC104802497, LOC104802618, LOC104802698, LOC104802725, LOC104802849, LOC104802856, LOC104802911, LOC104803025, LOC104803128, LOC104803195, LOC104803268, LOC104803319, LOC104803342, LOC104803554,
LOC104803589, LOC104803607, LOC104803738, LOC104804030, LOC104804218, LOC104804234, LOC104804335, LOC104804407, LOC104804549, LOC104804561, LOC104804654, LOC104804895, LOC104805090, LOC104805284, LOC104805324, LOC104805331, LOC104805471, LOC104805472, LOC104805483, LOC104805550, LOC104805557, LOC104805648, LOC104805656, LOC104805959, LOC104805994,
LOC104806019, LOC104806062, LOC104806271, LOC104806272, LOC104806356, LOC104806420, LOC104806475, LOC104806479, LOC104806523, LOC104806577, LOC104806768, LOC104806909, LOC104806911, LOC104807001, LOC104807092, LOC104807102, LOC104807274, LOC104807279, LOC104807280, LOC104807324, LOC104807330, LOC104807355, LOC104807357, LOC104807547, LOC104807563,
LOC104807597, LOC104807677, LOC104807808, LOC104807835, LOC104807840, LOC104807862, LOC104807921, LOC104807950, LOC104808053, LOC104808128, LOC104808178, LOC104808525, LOC104808612, LOC104808758, LOC104808802, LOC104808850, LOC104808851, LOC104809006, LOC104809241, LOC104809280, LOC104809319, LOC104809364, LOC104809663, LOC104809835, LOC104809892,
LOC104809924, LOC104809985, LOC104810131, LOC104810209, LOC104810303, LOC104810372, LOC104810406, LOC104810441, LOC104810442, LOC104810443, LOC104810535, LOC104810692, LOC104810707, LOC104810751, LOC104810753, LOC104810820, LOC104810901, LOC104811043, LOC104811048, LOC104811082, LOC104811193, LOC104811238, LOC104811475, LOC104811481, LOC104811544,
LOC104811545, LOC104811907, LOC104811941, LOC104811970, LOC104812130, LOC104812149, LOC104812176, LOC104812311, LOC104812379, LOC104812602, LOC104812614, LOC104812655, LOC104812683, LOC104812710, LOC104812762, LOC104812910, LOC104812982, LOC104813210, LOC104813233, LOC104813272, LOC104813294, LOC104813405, LOC104813464, LOC104813465, LOC104813511,
LOC104813565, LOC104813568, LOC104813578, LOC104813611, LOC104813689, LOC104813691, LOC104813726, LOC104813748, LOC104813750, LOC104813771, LOC104813773, LOC104813890, LOC104813941, LOC104813944, LOC104813958, LOC104814099, LOC104814118, LOC104814132, LOC104814168, LOC104814317, LOC104814318, LOC104814475, LOC104814531, LOC104814542, LOC104814647,
LOC104814654, LOC104814838, LOC104814858, LOC104814862, LOC104814929, LOC104814950, LOC104814963, LOC104814966, LOC104815108, LOC104815211, LOC104815223, LOC104815238, LOC104815349, LOC104815408, LOC104815621, LOC104815647, LOC104815654, LOC104815813, LOC104815900, LOC104815958, LOC104815978, LOC104815979, LOC104816015, LOC104816038, LOC104816182,
LOC104816292, LOC104816293, LOC104816320, LOC104816321, LOC104816457, LOC104816515, LOC104816518, LOC104816581, LOC104816603, LOC104816605, LOC104816623, LOC104816840, LOC104816943, LOC104817000, LOC104817285, LOC104817326, LOC104817403, LOC104817411, LOC104817468, LOC104817513, LOC104817610, LOC104817740, LOC104817765, LOC104817966, LOC104818040,
LOC104818041, LOC104818043, LOC104818046, LOC104818055, LOC104818224, LOC104818258, LOC104818289, LOC104818361, LOC104818382, LOC104818464, LOC104818672, LOC104818947, LOC104819019, LOC104819098, LOC104819136, LOC104819181, LOC104819203, LOC104819315, LOC104819356, LOC104819422, LOC104819448, LOC104819554, LOC104819577, LOC104819748, LOC104819749,
LOC104819766, LOC104819845, LOC104820048, LOC104820062, LOC104820232, LOC104820273, LOC104820274, LOC104820303, LOC104820346, LOC104820354, LOC104820391, LOC104820399, LOC104820400, LOC104820425, LOC104820428, LOC104820612, LOC104820680, LOC104820684, LOC104820698, LOC104820724, LOC104820803, LOC104820815, LOC104820889, LOC104820947, LOC104821003,
LOC104821033, LOC104821041, LOC104821059, LOC104821219, LOC104821224, LOC104821299, LOC104821416, LOC104821418, LOC104821489, LOC104821558, LOC104821561, LOC104821670, LOC104821889, LOC104821913, LOC104821960, LOC104822051, LOC104822111, LOC104822146, LOC104822213, LOC104822271, LOC104822408, LOC104822424, LOC104822438, LOC104822500, LOC104822523,
LOC104822594, LOC104822628, LOC104822695, LOC104822827, LOC104822891, LOC104822968, LOC104822985, LOC104823048, LOC104823125, LOC104823242, LOC104823415, LOC104823425, LOC104823838, LOC104823842, LOC104823885, LOC104823892, LOC104824134, LOC104824189, LOC104824273, LOC104824365, LOC104824400, LOC104824403, LOC104824409, LOC104824425, LOC104824443,
LOC104824451, LOC104824455, LOC104824487, LOC104824668, LOC104824849, LOC104824961, LOC104824995, LOC104825019, LOC104825068, LOC104825105, LOC104825131, LOC104825219, LOC104825337, LOC104825626, LOC104825910, LOC104825930, LOC104826006, LOC104826012, LOC104826065, LOC104826094, LOC104826141, LOC104826143, LOC104826187, LOC104826288, LOC104826302,
LOC104826316, LOC104826342, LOC104826343, LOC104826435, LOC104826480, LOC104826622, LOC104826683, LOC104826725, LOC104826728, LOC104826765, LOC104826830, LOC104826896, LOC104826923, LOC104827055, LOC104827149, LOC104827228, LOC104827354, LOC104827482, LOC104827635, LOC104827642, TRNAF-GAA, TRNAG-GCC, TRNAH-GUG, TRNAS-AGA, TRNAS-UGA,
TRNAY-GUA
